Organism: Halopenitus persicus. Proteins placed by automatic annotation (unreviewed entries).

Sub-pathway: XMP from IMP
Step 1 of 1: IMP dehydrogenase (EC 1.1.1.205). Genes: guaB (SAMN05216564_105118, A0A1H3JTH6)
  IMP + NAD(+) + H2O = XMP + NADH + H(+) [RHEA:11708]

Pathway: XMP biosynthesis via de novo pathway (purine metabolism) in Halopenitus persicus.
